Organism: Capsella grandiflora
Source: PlantRegMap
Method: promoter scan with the factor's binding motif, no further support

Genes with the motif in their promoter (421):
Cagra.8966s0001, Cagra.3145s0003, Cagra.1838s0016, Cagra.1225s0084, Cagra.1597s0005, Cagra.0568s0128, Cagra.3527s0043, Cagra.0434s0033, Cagra.16319s0005, Cagra.8472s0004, Cagra.6170s0003, Cagra.0897s0096, Cagra.0876s0033, Cagra.27207s0001, Cagra.1626s0012, Cagra.1508s0085, Cagra.0686s0057, Cagra.0050s0079, Cagra.10277s0008, Cagra.1225s0113, Cagra.0844s0046, Cagra.0925s0022, Cagra.0618s0010, Cagra.2186s0003, Cagra.4237s0015,
Cagra.0228s0021, Cagra.2519s0026, Cagra.0417s0003, Cagra.0498s0002, Cagra.15322s0004, Cagra.2440s0001, Cagra.0179s0024, Cagra.6160s0006, Cagra.0228s0014, Cagra.0342s0057, Cagra.0846s0019, Cagra.2515s0041, Cagra.3346s0034, Cagra.1876s0005, Cagra.0380s0005, Cagra.1062s0036, Cagra.0239s0071, Cagra.1562s0037, Cagra.0891s0081, Cagra.4205s0001, Cagra.13056s0007, Cagra.2197s0011, Cagra.2026s0002, Cagra.0430s0059, Cagra.5650s0004,
Cagra.0925s0032, Cagra.1642s0005, Cagra.0993s0063, Cagra.4440s0003, Cagra.1508s0157, Cagra.0925s0056, Cagra.0596s0014, Cagra.0946s0021, Cagra.0551s0042, Cagra.0824s0101, Cagra.2629s0005, Cagra.3364s0005, Cagra.1671s0187, Cagra.2171s0007, Cagra.0824s0120, Cagra.0534s0037, Cagra.0050s0135, Cagra.3346s0032, Cagra.6160s0034, Cagra.1809s0003, Cagra.0450s0005, Cagra.3782s0024, Cagra.16630s0003, Cagra.0684s0029, Cagra.10427s0017,
Cagra.18315s0009, Cagra.25146s0001, Cagra.0154s0022, Cagra.3285s0014, Cagra.1508s0042, Cagra.1013s0008, Cagra.1125s0016, Cagra.1696s0054, Cagra.1264s0001, Cagra.4396s0044, Cagra.1968s0079, Cagra.23828s0002, Cagra.0876s0008, Cagra.0167s0001, Cagra.1013s0052, Cagra.1961s0047, Cagra.2481s0016, Cagra.3706s0051, Cagra.2306s0006, Cagra.3527s0027, Cagra.8367s0002, Cagra.2306s0007, Cagra.4694s0004, Cagra.2460s0032, Cagra.2793s0010,
Cagra.5249s0012, Cagra.1383s0054, Cagra.2519s0027, Cagra.3356s0028, Cagra.0946s0001, Cagra.6415s0003, Cagra.2515s0048, Cagra.6372s0006, Cagra.7055s0004, Cagra.1536s0013, Cagra.0664s0053, Cagra.1424s0003, Cagra.6254s0010, Cagra.0363s0007, Cagra.1232s0014, Cagra.9217s0034, Cagra.0542s0037, Cagra.0622s0008, Cagra.6624s0041, Cagra.0690s0004, Cagra.6777s0009, Cagra.0666s0033, Cagra.10277s0004, Cagra.0568s0044, Cagra.1508s0017,
Cagra.28639s0002, Cagra.3346s0036, Cagra.1961s0046, Cagra.7156s0001, Cagra.5527s0002, Cagra.8367s0005, Cagra.0342s0012, Cagra.3467s0054, Cagra.2584s0001, Cagra.2098s0011, Cagra.0345s0007, Cagra.3631s0003, Cagra.6624s0027, Cagra.8966s0002, Cagra.19571s0001, Cagra.0909s0036, Cagra.4396s0009, Cagra.0834s0009, Cagra.3373s0024, Cagra.2240s0045, Cagra.0839s0001, Cagra.2692s0014, Cagra.2453s0017, Cagra.0239s0030, Cagra.1961s0040,
Cagra.0568s0189, Cagra.5862s0020, Cagra.0084s0019, Cagra.1080s0020, Cagra.7352s0008, Cagra.18548s0001, Cagra.26400s0001, Cagra.0409s0001, Cagra.0117s0016, Cagra.3467s0042, Cagra.0202s0059, Cagra.1772s0006, Cagra.1981s0045, Cagra.0402s0025, Cagra.1746s0001, Cagra.6160s0005, Cagra.2542s0004, Cagra.0698s0024, Cagra.1504s0045, Cagra.0686s0065, Cagra.1249s0009, Cagra.2374s0022, Cagra.4395s0039, Cagra.4395s0012, Cagra.4878s0005,
Cagra.1725s0042, Cagra.1595s0006, Cagra.0202s0046, Cagra.5497s0019, Cagra.6745s0012, Cagra.3467s0038, Cagra.19940s0003, Cagra.4395s0173, Cagra.6170s0017, Cagra.7094s0017, Cagra.0844s0045, Cagra.5742s0016, Cagra.3356s0080, Cagra.12046s0001, Cagra.4395s0040, Cagra.7309s0005, Cagra.4894s0021, Cagra.3501s0057, Cagra.1707s0020, Cagra.1317s0078, Cagra.13025s0002, Cagra.0248s0014, Cagra.10840s0025, Cagra.7094s0015, Cagra.4354s0024,
Cagra.3366s0021, Cagra.0248s0084, Cagra.4849s0004, Cagra.0568s0218, Cagra.10827s0001, Cagra.0609s0001, Cagra.6712s0001, Cagra.0007s0097, Cagra.0807s0001, Cagra.0876s0032, Cagra.2991s0053, Cagra.2920s0004, Cagra.2027s0004, Cagra.0993s0103, Cagra.1194s0073, Cagra.16178s0001, Cagra.0534s0032, Cagra.3181s0011, Cagra.9245s0001, Cagra.4395s0142, Cagra.0612s0037, Cagra.1626s0040, Cagra.1671s0294, Cagra.1157s0004, Cagra.2179s0055,
Cagra.0808s0005, Cagra.1111s0012, Cagra.4694s0005, Cagra.7254s0003, Cagra.12117s0011, Cagra.2117s0050, Cagra.20943s0007, Cagra.10702s0009, Cagra.21423s0001, Cagra.4243s0013, Cagra.0562s0037, Cagra.7985s0002, Cagra.0316s0071, Cagra.5557s0002, Cagra.3823s0023, Cagra.4003s0012, Cagra.3374s0002, Cagra.3924s0015, Cagra.5249s0013, Cagra.2235s0005, Cagra.0612s0092, Cagra.2192s0003, Cagra.2098s0016, Cagra.0846s0002, Cagra.1850s0007,
Cagra.1952s0023, Cagra.0026s0042, Cagra.1361s0010, Cagra.0179s0017, Cagra.4003s0025, Cagra.1225s0065, Cagra.1508s0170, Cagra.1225s0128, Cagra.8005s0005, Cagra.0501s0004, Cagra.0824s0054, Cagra.2235s0033, Cagra.3356s0027, Cagra.0434s0034, Cagra.6777s0029, Cagra.1636s0015, Cagra.1269s0002, Cagra.1085s0013, Cagra.1850s0031, Cagra.1696s0053, Cagra.0493s0012, Cagra.0946s0039, Cagra.0808s0010, Cagra.2471s0049, Cagra.13768s0001,
Cagra.1226s0091, Cagra.2346s0016, Cagra.0926s0081, Cagra.4082s0033, Cagra.0263s0024, Cagra.0255s0030, Cagra.0248s0036, Cagra.5414s0010, Cagra.1209s0008, Cagra.12450s0002, Cagra.6738s0001, Cagra.3166s0061, Cagra.0410s0011, Cagra.0277s0002, Cagra.1508s0006, Cagra.2007s0020, Cagra.1772s0005, Cagra.1626s0013, Cagra.0993s0064, Cagra.2515s0049, Cagra.1013s0045, Cagra.0666s0023, Cagra.3954s0004, Cagra.1891s0010, Cagra.1655s0010,
Cagra.0001s0025, Cagra.0495s0041, Cagra.2418s0016, Cagra.6624s0004, Cagra.9070s0003, Cagra.13578s0003, Cagra.0248s0080, Cagra.0410s0008, Cagra.5211s0002, Cagra.2383s0003, Cagra.0430s0058, Cagra.1960s0006, Cagra.0248s0074, Cagra.1399s0005, Cagra.1671s0319, Cagra.1699s0001, Cagra.0053s0014, Cagra.1670s0002, Cagra.7487s0003, Cagra.1725s0020, Cagra.0147s0065, Cagra.2925s0033, Cagra.0578s0003, Cagra.0844s0040, Cagra.0133s0112,
Cagra.3631s0004, Cagra.0736s0006, Cagra.1305s0015, Cagra.1472s0010, Cagra.0094s0039, Cagra.4395s0077, Cagra.0568s0071, Cagra.1671s0120, Cagra.6845s0041, Cagra.2236s0007, Cagra.2515s0044, Cagra.1809s0002, Cagra.0628s0005, Cagra.2175s0040, Cagra.9781s0005, Cagra.0268s0020, Cagra.2381s0025, Cagra.4554s0004, Cagra.1981s0013, Cagra.14891s0001, Cagra.2381s0022, Cagra.0925s0025, Cagra.3782s0009, Cagra.1131s0013, Cagra.1013s0033,
Cagra.0605s0042, Cagra.10702s0002, Cagra.0050s0056, Cagra.3025s0006, Cagra.0716s0015, Cagra.6845s0025, Cagra.4396s0021, Cagra.23907s0017, Cagra.7254s0011, Cagra.0263s0016, Cagra.1772s0011, Cagra.14982s0006, Cagra.3501s0102, Cagra.4610s0001, Cagra.4962s0001, Cagra.0629s0023, Cagra.1378s0003, Cagra.0228s0067, Cagra.4553s0026, Cagra.3501s0129, Cagra.26949s0001, Cagra.3631s0005, Cagra.0402s0048, Cagra.6722s0006, Cagra.6624s0042,
Cagra.3527s0037, Cagra.0216s0026, Cagra.11598s0004, Cagra.4003s0010, Cagra.27691s0001, Cagra.0876s0027, Cagra.1968s0024, Cagra.6013s0001, Cagra.1597s0010, Cagra.3527s0059, Cagra.1013s0032, Cagra.1841s0007, Cagra.6777s0008, Cagra.16586s0001, Cagra.0495s0003, Cagra.0570s0020, Cagra.5118s0010, Cagra.5458s0001, Cagra.0007s0051, Cagra.2629s0008, Cagra.2179s0026, Cagra.0925s0044, Cagra.1226s0100, Cagra.19171s0002, Cagra.1013s0009,
Cagra.0716s0091, Cagra.1905s0006, Cagra.1671s0081, Cagra.4395s0126, Cagra.9757s0001, Cagra.3527s0066, Cagra.1561s0020, Cagra.4003s0021, Cagra.0542s0054, Cagra.5647s0044, Cagra.0925s0024, Cagra.4476s0001, Cagra.2848s0046, Cagra.20571s0001, Cagra.3706s0052, Cagra.1671s0057, Cagra.2235s0034, Cagra.0450s0006, Cagra.2564s0027, Cagra.0210s0007, Cagra.5133s0003

Regulon: Cagra.4849s0004 targets
